A KEGG organism pathway
Organism: Suttonella sp. R2A3 (Prokaryotes > Bacteria > other Gammaproteobacteria > Suttonella)
The steps and any description are KEGG's general ones. This genome's genes are matched to them by orthology.

[Reaction sequence 1]
Step 1: Acetyl-CoA <=> Acetyl phosphate. Acetyl-CoA + Orthophosphate <=> CoA + Acetyl phosphate (R00230, EC 2.3.1.8). Catalysed by phosphate acetyltransferase: pta (L0B52_06520).
Step 2: Acetyl phosphate <=> Acetate. ATP + Acetate <=> ADP + Acetyl phosphate (R00315, EC 2.7.2.1). Catalysed by acetate kinase: L0B52_06515.

[Further reactions]
  L-Glutamate => 2-Oxoglutarate. L-Glutamate + NAD+ + H2O <=> 2-Oxoglutarate + Ammonia + NADH + H+ (R00243, EC 1.4.1.2). Catalysed by glutamate dehydrogenase: L0B52_08805.
  Taurine => 5-L-Glutamyl-taurine. (5-L-Glutamyl)-peptide + Taurine <=> Peptide + 5-L-Glutamyl-taurine (R01687, EC 2.3.2.2). Catalysed by gamma-glutamyltranspeptidase / glutathione hydrolase: ggt (L0B52_01700).
  L-Alanine <=> Pyruvate. L-Alanine + NAD+ + H2O <=> Pyruvate + Ammonia + NADH + H+ (R00396, EC 1.4.1.1). Catalysed by alanine dehydrogenase: ald (L0B52_05715).

Name of this pathway: Taurine and hypotaurine metabolism - Suttonella sp. R2A3
KEGG pathway sutr00430
Class: Metabolism > Metabolism of other amino acids

[Modules complete in this genome]
  Phosphate acetyltransferase-acetate kinase pathway, acetyl-CoA => acetate (M00579)
